Purine nucleoside salvage in Flavobacterium fryxellicola

Class: Purine metabolism. Proteins placed by automatic annotation (unreviewed entries).

Other members. Genes: FBFR_13150 (A0A167VCD5)
